L-histidine degradation into L-glutamate in Sulfitobacter alexandrii

Class: Amino-acid degradation. Proteins placed by automatic annotation (unreviewed entries).

Sub-pathway: N-formimidoyl-L-glutamate from L-histidine
Step 1 of 3: histidine ammonia-lyase (EC 4.3.1.3). Genes: hutH (BOO69_11705, A0A1J0WI41)
  L-histidine = trans-urocanate + NH4(+) [RHEA:21232]
Step 2 of 3: urocanate hydratase (EC 4.2.1.49). Genes: hutU (BOO69_11715, A0A1J0WI52)
  4-imidazolone-5-propanoate = trans-urocanate + H2O [RHEA:13101]
Step 3 of 3: imidazolonepropionase (EC 3.5.2.7). Genes: hutI (BOO69_11700, A0A1J0WIL3)
  4-imidazolone-5-propanoate + H2O = N-formimidoyl-L-glutamate [RHEA:23660]
